Carbon fixation in photosynthetic organisms - Hahella sp. KA22
KEGG pathway hahe00710
Organism: Hahella sp. KA22 (Prokaryotes > Bacteria > other Gammaproteobacteria > Hahella)
Projected from a reference pathway through KEGG orthologs, so not all of it need apply to this organism.
Only part of this genome's gene assignments is listed here.
Class: Metabolism > Energy metabolism

[Reductive pentose phosphate cycle (Calvin cycle) (module M00165, partly present)]
1. CO2 + D-Ribulose 1,5-bisphosphate => 3-Phospho-D-glycerate. Reaction R00024.
2. 3-Phospho-D-glycerate => 3-Phospho-D-glyceroyl phosphate. ATP + 3-Phospho-D-glycerate <=> ADP + 3-Phospho-D-glyceroyl phosphate (R01512, EC 2.7.2.3). Catalysed by phosphoglycerate kinase: ENC22_22880.
3. 3-Phospho-D-glyceroyl phosphate => D-Glyceraldehyde 3-phosphate. D-Glyceraldehyde 3-phosphate + Orthophosphate + NAD+ <=> 3-Phospho-D-glyceroyl phosphate + NADH + H+ (R01061, EC 1.2.1.12). Catalysed by glyceraldehyde 3-phosphate dehydrogenase (phosphorylating): gap (ENC22_01285), gap (ENC22_01795), ENC22_18190.
4. D-Glyceraldehyde 3-phosphate <=> Glycerone phosphate (R01015, EC 5.3.1.1). Catalysed by triosephosphate isomerase (TIM): ENC22_24595.
5. D-Glyceraldehyde 3-phosphate + Glycerone phosphate => D-Fructose 1,6-bisphosphate. D-Fructose 1,6-bisphosphate <=> Glycerone phosphate + D-Glyceraldehyde 3-phosphate (R01068, EC 4.1.2.13). Catalysed by fructose-bisphosphate aldolase, class II: ENC22_22875.
6. D-Fructose 1,6-bisphosphate => D-Fructose 6-phosphate. D-Fructose 1,6-bisphosphate + H2O <=> D-Fructose 6-phosphate + Orthophosphate (R00762, EC 3.1.3.11). Catalysed by fructose-1,6-bisphosphatase I: ENC22_28300.
7. D-Fructose 6-phosphate + D-Glyceraldehyde 3-phosphate <=> D-Erythrose 4-phosphate + D-Xylulose 5-phosphate (R01067, EC 2.2.1.1). Catalysed by transketolase: tkt (ENC22_22890).
8. D-Erythrose 4-phosphate + Glycerone phosphate => Sedoheptulose 1,7-bisphosphate. Sedoheptulose 1,7-bisphosphate <=> Glycerone phosphate + D-Erythrose 4-phosphate (R01829, EC 4.1.2.13). Catalysed by fructose-bisphosphate aldolase, class II: ENC22_22875.
9. From the product of step 7: D-Erythrose 4-phosphate + D-Fructose 6-phosphate => Sedoheptulose 7-phosphate + D-Glyceraldehyde 3-phosphate. Sedoheptulose 7-phosphate + D-Glyceraldehyde 3-phosphate <=> D-Erythrose 4-phosphate + D-Fructose 6-phosphate (R08575, EC 2.2.1.2). Catalysed by transaldolase: tal (ENC22_10685), tal (ENC22_11245).
10. From the product of step 8: Sedoheptulose 1,7-bisphosphate => Sedoheptulose 7-phosphate. Reaction R01845.
11. Sedoheptulose 7-phosphate + D-Glyceraldehyde 3-phosphate <=> D-Ribose 5-phosphate + D-Xylulose 5-phosphate (R01641, EC 2.2.1.1). Catalysed by transketolase: tkt.
12. D-Ribose 5-phosphate <=> D-Ribulose 5-phosphate (R01056, EC 5.3.1.6). Catalysed by ribose 5-phosphate isomerase A: rpiA (ENC22_25335).
13. From the product of step 11: D-Xylulose 5-phosphate => D-Ribulose 5-phosphate. D-Ribulose 5-phosphate <=> D-Xylulose 5-phosphate (R01529, EC 5.1.3.1). Catalysed by ribulose-phosphate 3-epimerase: ENC22_26345.
14. D-Ribulose 5-phosphate => D-Ribulose 1,5-bisphosphate. Reaction R01523.

[Further reactions]
  Oxaloacetate => (S)-Malate. (S)-Malate + NAD+ <=> Oxaloacetate + NADH + H+ (R00342, EC 1.1.1.37). Catalysed by malate dehydrogenase: ENC22_20935.
  Oxaloacetate => Phosphoenolpyruvate. ATP + Oxaloacetate <=> ADP + Phosphoenolpyruvate + CO2 (R00341, EC 4.1.1.49). Catalysed by phosphoenolpyruvate carboxykinase (ATP): ENC22_02355.
  (S)-Malate <=> Pyruvate + CO2. (S)-Malate + NADP+ <=> Pyruvate + CO2 + NADPH + H+ (R00216, EC 1.1.1.40). Catalysed by malate dehydrogenase (oxaloacetate-decarboxylating)(NADP+): ENC22_25720.
